Cellular processes

Organism: Triticum dicoccoides
Source: Plant Reactome R-TDI-2894886; GO: cellular process (GO:0009987)

Inferred computationally, by protein orthology, from the curated rice pathway; names of forms and residue numbers follow that pathway's proteins.

Contains the pathways:
- Cell cycle

Genes (sub-pathways included) (122): LOC119267304, LOC119268795, LOC119268822, LOC119269937, LOC119270338, LOC119272178, LOC119275171, LOC119277248, LOC119277646, LOC119280118, LOC119281455, LOC119283817, LOC119284924, LOC119286230, LOC119286491, LOC119286733, LOC119287770, LOC119291191, LOC119291212, LOC119295286, LOC119295578, LOC119300058, LOC119301076, LOC119301471, LOC119301883, LOC119302386, LOC119302497, LOC119303223, LOC119303483, LOC119303922, LOC119305618, LOC119307815, LOC119308599, LOC119311181, LOC119311892, LOC119312140, LOC119314733, LOC119315000, LOC119316950, LOC119318411, LOC119318685, LOC119322590, LOC119322946, LOC119323242, LOC119324153, LOC119325553, LOC119328810, LOC119329741, LOC119330458, LOC119334430, LOC119344655, LOC119348684, LOC119349115, LOC119349230, LOC119349456, LOC119354964, LOC119356035, LOC119356412, LOC119358119, LOC119359554, LOC119364099, LOC119364499, LOC119365173, LOC119365592, LOC119368963, RBR1, TRIDC1AG015700, TRIDC1AG022980, TRIDC1AG026200, TRIDC1AG041820, TRIDC1AG053140, TRIDC1AG056430, TRIDC1BG027870, TRIDC1BG030750, TRIDC1BG047690, TRIDC2AG019720, TRIDC2AG052700, TRIDC2BG002320, TRIDC2BG003610, TRIDC2BG023740, TRIDC2BG055760, TRIDC2BG066880, TRIDC3AG017540, TRIDC3AG029290, TRIDC3AG053020, TRIDC3AG054590, TRIDC3BG032660, TRIDC3BG044710, TRIDC3BG061140, TRIDC3BG064780, TRIDC4AG000570, TRIDC4AG020960, TRIDC4BG010450, TRIDC4BG026260, TRIDC4BG051450, TRIDC4BG054140, TRIDC5AG018170, TRIDC5AG023980, TRIDC5AG035690, TRIDC5AG038640, TRIDC5AG048880, TRIDC5BG020850, TRIDC5BG021990, TRIDC5BG025140, TRIDC5BG034150, TRIDC5BG040720, TRIDC5BG040750, TRIDC5BG052790, TRIDC6AG048370, TRIDC6AG054000, TRIDC6BG036120, TRIDC6BG056530, TRIDC6BG062850, TRIDC6BG065280, TRIDC7AG018650, TRIDC7AG053900, TRIDC7AG060280, TRIDC7BG008130, TRIDC7BG017510, TRIDC7BG046650, TRIDC7BG053330, TRIDC7BG056250